# Butanoate metabolism - Azospirillum lipoferum
KEGG pathway ali00650
Organism: Azospirillum lipoferum (Prokaryotes > Bacteria > Alphaproteobacteria > Azospirillum)
The steps and any description are KEGG's general ones. This genome's genes are matched to them by orthology.
Class: Metabolism > Carbohydrate metabolism

GABA (gamma-Aminobutyrate) shunt (module M00027, partly present)
(1) L-Glutamate => 4-Aminobutanoate. Reaction R00261. No gene is listed for this step.
(2) 4-Aminobutanoate <=> Succinate semialdehyde. 4-Aminobutanoate + 2-Oxoglutarate <=> Succinate semialdehyde + L-Glutamate (R01648, EC 2.6.1.19). Catalysed by 4-aminobutyrate aminotransferase / (S)-3-amino-2-methylpropionate transaminase / 5-aminovalerate transaminase: gabT (AZOLI_p30376). Alternatively: 4-Aminobutanoate + Pyruvate <=> Succinate semialdehyde + L-Alanine (R10178, EC 2.6.1.96). Catalysed by 4-aminobutyrate---pyruvate transaminase: AZOLI_2849.
(3) Succinate semialdehyde => Succinate. Succinate semialdehyde + NAD+ + H2O <=> Succinate + NADH + H+ (R00713, EC 1.2.1.16). Catalysed by succinate-semialdehyde dehydrogenase / glutarate-semialdehyde dehydrogenase: gabD2 (AZOLI_p10928), gabD1 (AZOLI_p30377). Alternatively: Succinate semialdehyde + NADP+ + H2O <=> Succinate + NADPH + H+ (R00714, EC 1.2.1.16, 1.2.1.79). Catalysed by succinate-semialdehyde dehydrogenase / glutarate-semialdehyde dehydrogenase: gabD2, gabD1.

Ketone body biosynthesis, acetyl-CoA => acetoacetate/3-hydroxybutyrate/acetone (module M00088, partly present)
(1) Acetyl-CoA <=> Acetoacetyl-CoA. 2 Acetyl-CoA <=> CoA + Acetoacetyl-CoA (R00238, EC 2.3.1.9). Catalysed by acetyl-CoA C-acetyltransferase: phbA3 (AZOLI_2388), atoB (AZOLI_p10029), phbA2 (AZOLI_p10676), phbA4 (AZOLI_p30161).
(2) Acetoacetyl-CoA + Acetyl-CoA => (S)-3-Hydroxy-3-methylglutaryl-CoA. Reaction R01978. No gene is listed for this step.
(3) (S)-3-Hydroxy-3-methylglutaryl-CoA => Acetoacetate + Acetyl-CoA. (S)-3-Hydroxy-3-methylglutaryl-CoA <=> Acetyl-CoA + Acetoacetate (R01360, EC 4.1.3.4). Catalysed by hydroxymethylglutaryl-CoA lyase: hmgL1 (AZOLI_p10024), hmgL2 (AZOLI_p20451).
(4) Acetoacetate <=> (R)-3-Hydroxybutanoate. (R)-3-Hydroxybutanoate + NAD+ <=> Acetoacetate + NADH + H+ (R01361, EC 1.1.1.30). Catalysed by 3-hydroxybutyrate dehydrogenase: bdhA (AZOLI_p40134).
(5) From the product of step 3: Acetoacetate => Acetone. Reaction R01366. No gene is listed for this step.

Further reactions
* Acetoacetyl-CoA <=> Acetoacetate. Acetoacetyl-CoA + Acetate <=> Acetoacetate + Acetyl-CoA (R01359, EC 2.8.3.8). Catalysed by acetate CoA/acetoacetate CoA-transferase alpha subunit: scoA (AZOLI_p40132); acetate CoA/acetoacetate CoA-transferase beta subunit: scoB (AZOLI_p40133).
* Acetoacetate => Acetoacetyl-CoA. ATP + Acetoacetate + CoA <=> AMP + Diphosphate + Acetoacetyl-CoA (R01357, EC 6.2.1.16). Catalysed by acetoacetyl-CoA synthetase: AZOLI_1278.
* Succinate <=> Fumarate. Quinone + Succinate <=> Hydroquinone + Fumarate (R02164, EC 1.3.5.1). Catalysed by succinate dehydrogenase flavoprotein subunit: sdhA (AZOLI_2812); succinate dehydrogenase iron-sulfur subunit: sdhB (AZOLI_2811); succinate dehydrogenase cytochrome b subunit: sdhC (AZOLI_2814); succinate dehydrogenase membrane anchor subunit: sdhD (AZOLI_2813).
* (R)-Malate <=> Pyruvate. (R)-Malate + NAD+ <=> Pyruvate + CO2 + NADH + H+ (R00215, EC 1.1.1.83). Catalysed by tartrate dehydrogenase/decarboxylase / D-malate dehydrogenase: ttuC (AZOLI_p10927).
* Pyruvate => Acetyl-CoA. Acetyl-CoA + Formate <=> CoA + Pyruvate (R00212, EC 2.3.1.54). Catalysed by formate C-acetyltransferase: pflB (AZOLI_p30290).
* Pyruvate => (S)-2-Acetolactate. (S)-2-Acetolactate + CO2 <=> 2 Pyruvate (R00226, EC 2.2.1.6). Catalysed by acetolactate synthase I/II/III large subunit: ilvI (AZOLI_2237), ilvB (AZOLI_p30534); acetolactate synthase I/III small subunit: ilvH (AZOLI_2236).
* (R)-Acetoin <=> (R,R)-Butane-2,3-diol. (R,R)-Butane-2,3-diol + NAD+ <=> (R)-Acetoin + NADH + H+ (R02946, EC 1.1.1.4). Catalysed by (R,R)-butanediol dehydrogenase / meso-butanediol dehydrogenase / diacetyl reductase: AZOLI_0732; meso-butanediol dehydrogenase / (S,S)-butanediol dehydrogenase / diacetyl reductase: budC (AZOLI_0733); alcohol / (R,R)-butanediol / aldehyde dehydrogenase: Alcohol dehydrogenase (AZOLI_p10391).
* Diacetyl => (R)-Acetoin. (R)-Acetoin + NAD+ <=> Diacetyl + NADH + H+ (R02855, EC 1.1.1.303). Catalysed by (R,R)-butanediol dehydrogenase / meso-butanediol dehydrogenase / diacetyl reductase: AZOLI_0732; meso-butanediol dehydrogenase / (S,S)-butanediol dehydrogenase / diacetyl reductase: budC.
* Diacetyl => (S)-Acetoin. Diacetyl + NADH + H+ <=> (S)-Acetoin + NAD+ (R09078, EC 1.1.1.304). Catalysed by meso-butanediol dehydrogenase / (S,S)-butanediol dehydrogenase / diacetyl reductase: budC.
* (S)-Acetoin <=> (S,S)-Butane-2,3-diol. (S,S)-Butane-2,3-diol + NAD+ <=> (S)-Acetoin + NADH + H+ (R03707, EC 1.1.1.76). Catalysed by meso-butanediol dehydrogenase / (S,S)-butanediol dehydrogenase / diacetyl reductase: budC.
* Pyruvate => Acetyl-CoA. 2 Reduced ferredoxin + Acetyl-CoA + CO2 + 2 H+ <=> 2 Oxidized ferredoxin + Pyruvate + CoA (R01196, EC 1.2.7.1). Catalysed by pyruvate-ferredoxin/flavodoxin oxidoreductase: AZOLI_p30297.
* Butanal => Butanoyl-CoA. Butanal + CoA + NAD+ <=> Butanoyl-CoA + NADH + H+ (R01172, EC 1.2.1.10). Catalysed by acetaldehyde dehydrogenase / alcohol dehydrogenase: adhE2 (AZOLI_p10253), adhE (AZOLI_p20688).
* Butanoyl-CoA => Crotonoyl-CoA. Butanoyl-CoA + FAD <=> FADH2 + Crotonoyl-CoA (R01175, EC 1.3.8.1). Catalysed by butyryl-CoA dehydrogenase: AZOLI_p10028.
* Butanoyl-CoA <=> Butanoic acid. Butanoyl-CoA + Acetate <=> Butanoic acid + Acetyl-CoA (R01179, EC 2.8.3.8). Catalysed by acetate CoA/acetoacetate CoA-transferase alpha subunit: scoA; acetate CoA/acetoacetate CoA-transferase beta subunit: scoB.
* Crotonoyl-CoA <=> (S)-3-Hydroxybutanoyl-CoA. (S)-3-Hydroxybutanoyl-CoA <=> Crotonoyl-CoA + H2O (R03026, EC 4.2.1.17). Catalysed by enoyl-CoA hydratase: paaF1 (AZOLI_3178).
* (S)-3-Hydroxybutanoyl-CoA <=> Acetoacetyl-CoA. (S)-3-Hydroxybutanoyl-CoA + NAD+ <=> Acetoacetyl-CoA + NADH + H+ (R01975, EC 1.1.1.35). Catalysed by 3-hydroxyacyl-CoA dehydrogenase: phbB2 (AZOLI_p10514), phbB1 (AZOLI_p30356), pimF (AZOLI_p30575).
* (S)-3-Hydroxybutanoyl-CoA <=> Acetoacetyl-CoA. (S)-3-Hydroxybutanoyl-CoA + NADP+ <=> Acetoacetyl-CoA + NADPH + H+ (R01976, EC 1.1.1.157). Catalysed by 3-hydroxybutyryl-CoA dehydrogenase: paaH (AZOLI_p40260), hbdA2 (AZOLI_p50063), hbdA1 (AZOLI_p50301).
* (R)-3-Hydroxybutanoyl-CoA <=> Acetoacetyl-CoA. (R)-3-Hydroxybutanoyl-CoA + NADP+ <=> Acetoacetyl-CoA + NADPH + H+ (R01977, EC 1.1.1.36). Catalysed by acetoacetyl-CoA reductase: phbB3 (AZOLI_2387).
* (R)-3-Hydroxybutanoyl-CoA <=> Crotonoyl-CoA. (R)-3-Hydroxybutanoyl-CoA <=> Crotonoyl-CoA + H2O (R03027, EC 4.2.1.55). Catalysed by 3-hydroxybutyryl-CoA dehydratase: AZOLI_0508.
* (R)-3-Hydroxybutanoyl-CoA <=> Poly-beta-hydroxybutyrate. n (R)-3-Hydroxybutanoyl-CoA <=> Poly-beta-hydroxybutyrate + n CoA (R04254, EC 2.3.1.304). Catalysed by poly[(R)-3-hydroxyalkanoate] polymerase subunit PhaC: AZOLI_2389, phbC (AZOLI_p10260).
* Poly-beta-hydroxybutyrate <=> (R)-3-((R)-3-Hydroxybutanoyloxy)butanoate. Poly-beta-hydroxybutyrate + H2O <=> Poly[(R)-3-hydroxybutanoate]x + (R)-3-((R)-3-Hydroxybutanoyloxy)butanoate (R05118, EC 3.1.1.75). Catalysed by poly(3-hydroxybutyrate) depolymerase: phaZ (AZOLI_p40319).
* Maleic acid <=> Fumarate (R01087, EC 5.2.1.1). Catalysed by maleate isomerase: AZOLI_p20260, AZOLI_p20437.
* 2-Hydroxyglutarate <=> 2-Hydroxyglutaryl-CoA. Acetyl-CoA + 2-Hydroxyglutarate <=> Acetate + 2-Hydroxyglutaryl-CoA (R04000, EC 2.8.3.12). Catalysed by glutaconate CoA-transferase, subunit A: catI (AZOLI_p40024); glutaconate CoA-transferase, subunit B: catJ (AZOLI_p40025).
* Succinyl-CoA <=> Succinate. Succinyl-CoA + Acetate <=> Acetyl-CoA + Succinate (R10343, EC 2.8.3.18). Catalysed by succinyl-CoA:acetate CoA-transferase: AZOLI_p40309.
* meso-2,3-Butanediol <=> (S)-Acetoin. meso-2,3-Butanediol + NAD+ <=> (S)-Acetoin + NADH + H+ (R10504, EC 1.1.1.-). Catalysed by (R,R)-butanediol dehydrogenase / meso-butanediol dehydrogenase / diacetyl reductase: AZOLI_0732.
* meso-2,3-Butanediol <=> (R)-Acetoin. meso-2,3-Butanediol + NAD+ <=> (R)-Acetoin + NADH + H+ (R10505, EC 1.1.1.-). Catalysed by meso-butanediol dehydrogenase / (S,S)-butanediol dehydrogenase / diacetyl reductase: budC.
* Propane => Propan-2-ol. Propane + NADH + H+ + Oxygen <=> Propan-2-ol + NAD+ + H2O (R10702, EC 1.14.13.227). Catalysed by propane 2-monooxygenase large subunit: prmA (AZOLI_p10732); propane 2-monooxygenase small subunit: prmC (AZOLI_p10730); propane monooxygenase reductase component: prmB (AZOLI_p10731); propane monooxygenase coupling protein: prmD (AZOLI_p10729).
